One subsystem of EMBL GEMs Clostridium thermobutyricum DSM 4928, a genome-scale metabolic model of Clostridium thermobutyricum DSM 4928: 3 reactions and 2 genes.
The model file names no subsystems; reactions are grouped by the subsystem or pathway that their identifiers have in BiGG, VMH, KEGG or MetaCyc, so a group may be only a fragment of its pathway.

reaction | equation | compartment | EC | gene rule | PMID
Butyrate kinase | ATP + Butyrate (n-C4:0) -> ADP + Butanoyl phosphate | cytosol | 2.7.2.7 | WP_080023825.1 | -
Phosphate butyryltransferase | Butanoyl-CoA + Phosphate <-> CoA + Butanoyl phosphate | cytosol | 2.3.1.19 | WP_002598839.1 | -
HCO3 equilibration reaction | CO2 + H2O <-> H+ + Bicarbonate | cytosol | 4.2.1.1 | none (spontaneous) | -

Subsystem: Butanoate metabolism